A KEGG organism pathway
Organism: Vibrio syngnathi (Prokaryotes > Bacteria > other Gammaproteobacteria > Vibrio)
Derived from the reference map by orthology, which does not show that the pathway is active here.

Reaction sequence 1:
1) Chorismate <=> Isochorismate (R01717, EC 5.4.4.2). Catalysed by menaquinone-specific isochorismate synthase: menF (K08M4_20770).
2) Isochorismate => 2-Succinyl-5-enolpyruvyl-6-hydroxy-3-cyclohexene-1-carboxylate. Isochorismate + 2-Oxoglutarate <=> 2-Succinyl-5-enolpyruvyl-6-hydroxy-3-cyclohexene-1-carboxylate + CO2 (R08165, EC 2.2.1.9). Catalysed by 2-succinyl-5-enolpyruvyl-6-hydroxy-3-cyclohexene-1-carboxylate synthase: menD (K08M4_20760).
3) 2-Succinyl-5-enolpyruvyl-6-hydroxy-3-cyclohexene-1-carboxylate => (1R,6R)-6-Hydroxy-2-succinylcyclohexa-2,4-diene-1-carboxylate. 2-Succinyl-5-enolpyruvyl-6-hydroxy-3-cyclohexene-1-carboxylate <=> (1R,6R)-6-Hydroxy-2-succinylcyclohexa-2,4-diene-1-carboxylate + Pyruvate (R08166, EC 4.2.99.20). Catalysed by 2-succinyl-6-hydroxy-2,4-cyclohexadiene-1-carboxylate synthase: menH (K08M4_20750).
4) (1R,6R)-6-Hydroxy-2-succinylcyclohexa-2,4-diene-1-carboxylate => 2-Succinylbenzoate. 2-Succinylbenzoate + H2O <=> (1R,6R)-6-Hydroxy-2-succinylcyclohexa-2,4-diene-1-carboxylate (R04031, EC 4.2.1.113). Catalysed by o-succinylbenzoate synthase: menC (K08M4_20730).
5) 2-Succinylbenzoate => 2-Succinylbenzoyl-CoA. ATP + 2-Succinylbenzoate + CoA <=> AMP + Diphosphate + 2-Succinylbenzoyl-CoA (R04030, EC 6.2.1.26). Catalysed by o-succinylbenzoate---CoA ligase: menE (K08M4_20720).
6) 2-Succinylbenzoyl-CoA <=> 1,4-Dihydroxy-2-naphthoyl-CoA. 2-Succinylbenzoyl-CoA <=> 1,4-Dihydroxy-2-naphthoyl-CoA + H2O (R07263, EC 4.1.3.36). Catalysed by naphthoate synthase: menB (K08M4_20740).
7) 1,4-Dihydroxy-2-naphthoyl-CoA => 1,4-Dihydroxy-2-naphthoate. 1,4-Dihydroxy-2-naphthoyl-CoA + H2O <=> 1,4-Dihydroxy-2-naphthoate + CoA (R07262, EC 3.1.2.28). Catalysed by 1,4-dihydroxy-2-naphthoyl-CoA hydrolase: ydiI (K08M4_37290).
8) 1,4-Dihydroxy-2-naphthoate + all-trans-Polyprenyl diphosphate => Demethylmenaquinol. all-trans-Polyprenyl diphosphate + 1,4-Dihydroxy-2-naphthoate <=> Demethylmenaquinol + Diphosphate + CO2 (R10757, EC 2.5.1.74). Catalysed by 1,4-dihydroxy-2-naphthoate polyprenyltransferase: menA (K08M4_02190).
9) Demethylmenaquinol => Menaquinol. Demethylmenaquinol + S-Adenosyl-L-methionine <=> Menaquinol + S-Adenosyl-L-homocysteine (R09736, EC 2.1.1.163). Catalysed by demethylmenaquinone methyltransferase / 2-methoxy-6-polyprenyl-1,4-benzoquinol methylase: ubiE (K08M4_28770).

Reaction sequence 2:
1) Chorismate <=> 4-Hydroxybenzoate. 4-Hydroxybenzoate + Pyruvate <=> Chorismate (R01302, EC 4.1.3.40). Catalysed by chorismate lyase: ubiC (K08M4_01160).
2) 4-Hydroxybenzoate + all-trans-Polyprenyl diphosphate => 4-Hydroxy-3-polyprenylbenzoate. all-trans-Polyprenyl diphosphate + 4-Hydroxybenzoate <=> 4-Hydroxy-3-polyprenylbenzoate + Diphosphate (R05000, EC 2.5.1.39). Catalysed by 4-hydroxybenzoate polyprenyltransferase: ubiA (K08M4_01170).
3) 4-Hydroxy-3-polyprenylbenzoate => 2-Polyprenylphenol. 2-Polyprenylphenol + CO2 <=> 4-Hydroxy-3-polyprenylbenzoate (R04985, EC 4.1.1.98). Catalysed by 4-hydroxy-3-polyprenylbenzoate decarboxylase: ubiD (K08M4_00610); flavin prenyltransferase: K08M4_03440.
4) 2-Polyprenylphenol => 2-Polyprenyl-6-hydroxyphenol. 2-Polyprenylphenol + NADPH + H+ + Oxygen <=> 2-Polyprenyl-6-hydroxyphenol + NADP+ + H2O (R08768, EC 1.14.13.240). Catalysed by 2-polyprenylphenol 6-hydroxylase: ubiI (K08M4_04730).
5) 2-Polyprenyl-6-hydroxyphenol => 2-Polyprenyl-6-methoxyphenol. 2-Polyprenyl-6-hydroxyphenol + S-Adenosyl-L-methionine <=> 2-Polyprenyl-6-methoxyphenol + S-Adenosyl-L-homocysteine (R08769, EC 2.1.1.222). Catalysed by 2-polyprenyl-6-hydroxyphenyl methylase / 3-demethylubiquinone-9 3-methyltransferase: ubiG_2 (K08M4_18230).
6) 2-Polyprenyl-6-methoxyphenol => 2-Methoxy-6-all-trans-polyprenyl-1,4-benzoquinol. 2-Polyprenyl-6-methoxyphenol + Oxygen <=> 2-Methoxy-6-all-trans-polyprenyl-1,4-benzoquinol + H2O (R12658, EC 1.14.13.-). Catalysed by 2-octaprenyl-6-methoxyphenol hydroxylase: ubiH (K08M4_04720).
7) 2-Methoxy-6-all-trans-polyprenyl-1,4-benzoquinol => 5-Methoxy-2-methyl-3-(all-trans-polyprenyl)benzene-1,4-diol. S-Adenosyl-L-methionine + 2-Methoxy-6-all-trans-polyprenyl-1,4-benzoquinol <=> S-Adenosyl-L-homocysteine + 5-Methoxy-2-methyl-3-(all-trans-polyprenyl)benzene-1,4-diol (R09737, EC 2.1.1.201). Catalysed by demethylmenaquinone methyltransferase / 2-methoxy-6-polyprenyl-1,4-benzoquinol methylase: ubiE.
8) 5-Methoxy-2-methyl-3-(all-trans-polyprenyl)benzene-1,4-diol => 3-Demethylubiquinol. 5-Methoxy-2-methyl-3-(all-trans-polyprenyl)benzene-1,4-diol + Reduced acceptor + Oxygen <=> 3-Demethylubiquinol + Acceptor + H2O (R12067, EC 1.14.99.60). Catalysed by 3-demethoxyubiquinol 3-hydroxylase: ubiF (K08M4_07320).
9) 3-Demethylubiquinol => Ubiquinol. S-Adenosyl-L-methionine + 3-Demethylubiquinol <=> S-Adenosyl-L-homocysteine + Ubiquinol (R12657, EC 2.1.1.64). Catalysed by 2-polyprenyl-6-hydroxyphenyl methylase / 3-demethylubiquinone-9 3-methyltransferase: ubiG_2.

Reaction sequence 3:
1) Chorismate <=> 4-Hydroxybenzoate. Reaction R01302 (ubiC), as in step 1 of reaction sequence 2.
2) 4-Hydroxybenzoate + all-trans-Polyprenyl diphosphate => 4-Hydroxy-3-polyprenylbenzoate. Reaction R05000 (ubiA), as in step 2 of reaction sequence 2.
3) 4-Hydroxy-3-polyprenylbenzoate => 2-Polyprenylphenol. Reaction R04985 (ubiD, K08M4_03440), as in step 3 of reaction sequence 2.
4) 2-Polyprenylphenol => 2-Polyprenyl-6-hydroxyphenol. 2-Polyprenylphenol + Prephenate + Acceptor <=> 2-Polyprenyl-6-hydroxyphenol + Phenylpyruvate + CO2 + Reduced acceptor (R13439, EC 1.97.1.15). Catalysed by 2-(all-trans-polyprenyl)phenol 6-hydroxylase (prephenate) UbiU: yhbU_1 (K08M4_06290); 2-(all-trans-polyprenyl)phenol 6-hydroxylase (prephenate) UbiV: K08M4_06280.
5) 2-Polyprenyl-6-hydroxyphenol => 2-Polyprenyl-6-methoxyphenol. Reaction R08769 (ubiG_2), as in step 5 of reaction sequence 2.
6) 2-Polyprenyl-6-methoxyphenol => 2-Methoxy-6-all-trans-polyprenyl-1,4-benzoquinol. 2-Polyprenyl-6-methoxyphenol + Prephenate + Acceptor <=> 2-Methoxy-6-all-trans-polyprenyl-1,4-benzoquinol + Phenylpyruvate + CO2 + Reduced acceptor (R13440, EC 1.97.1.15). Catalysed by 2-(all-trans-polyprenyl)phenol 6-hydroxylase (prephenate) UbiU: yhbU_1; 2-(all-trans-polyprenyl)phenol 6-hydroxylase (prephenate) UbiV: K08M4_06280.
7) 2-Methoxy-6-all-trans-polyprenyl-1,4-benzoquinol => 5-Methoxy-2-methyl-3-(all-trans-polyprenyl)benzene-1,4-diol. Reaction R09737 (ubiE), as in step 7 of reaction sequence 2.
8) 5-Methoxy-2-methyl-3-(all-trans-polyprenyl)benzene-1,4-diol => 3-Demethylubiquinol. 5-Methoxy-2-methyl-3-(all-trans-polyprenyl)benzene-1,4-diol + Prephenate + Acceptor <=> 3-Demethylubiquinol + Phenylpyruvate + CO2 + Reduced acceptor (R13441, EC 1.97.1.15). Catalysed by 2-(all-trans-polyprenyl)phenol 6-hydroxylase (prephenate) UbiU: yhbU_1; 2-(all-trans-polyprenyl)phenol 6-hydroxylase (prephenate) UbiV: K08M4_06280.
9) 3-Demethylubiquinol => Ubiquinol. Reaction R12657 (ubiG_2), as in step 9 of reaction sequence 2.

Further reactions:
* Phylloquinone => Phylloquinol. Phylloquinone + NADH + H+ <=> Phylloquinol + NAD+ (R03816, EC 1.6.5.2). Catalysed by NAD(P)H dehydrogenase (quinone): K08M4_22160.
* Links 2-Polyprenyl-3-methyl-6-methoxy-1,4-benzoquinone and 2-Polyprenyl-3-methyl-5-hydroxy-6-methoxy-1,4-benzoquinone. 2-Polyprenyl-3-methyl-6-methoxy-1,4-benzoquinone + Reduced acceptor + Oxygen <=> 2-Polyprenyl-3-methyl-5-hydroxy-6-methoxy-1,4-benzoquinone + Acceptor + H2O (R08775, EC 1.14.13.-). Catalysed by 3-demethoxyubiquinol 3-hydroxylase: ubiF.
* Menaquinone => Menaquinol. Menaquinone + H+ + NADH <=> Menaquinol + NAD+ (R02964, EC 1.6.5.2). Catalysed by NAD(P)H dehydrogenase (quinone): K08M4_22160.
* 3-(4-Hydroxyphenyl)pyruvate => Homogentisate. 3-(4-Hydroxyphenyl)pyruvate + Oxygen <=> Homogentisate + CO2 (R02521, EC 1.13.11.27). Catalysed by 4-hydroxyphenylpyruvate dioxygenase: hpd (K08M4_43560).
* 2-Polyprenyl-6-methoxyphenol + Oxygen <=> 2-Polyprenyl-6-methoxy-1,4-benzoquinone + H2O (R08773, EC 1.14.13.-). Catalysed by 2-octaprenyl-6-methoxyphenol hydroxylase: ubiH.
* 2-Polyprenyl-6-methoxy-1,4-benzoquinone + S-Adenosyl-L-methionine <=> 2-Polyprenyl-3-methyl-6-methoxy-1,4-benzoquinone + S-Adenosyl-L-homocysteine (R08774). Catalysed by demethylmenaquinone methyltransferase / 2-methoxy-6-polyprenyl-1,4-benzoquinol methylase: ubiE.

Other genes on the map:
* K08M4_06310: SCP-2 sterol transfer family protein [K24843]

The pathway described above: Ubiquinone and other terpenoid-quinone biosynthesis - Vibrio syngnathi
KEGG pathway vsy00130
Class: Metabolism > Metabolism of cofactors and vitamins

Ubiquinone (UQ), also called coenzyme Q, and plastoquinone (PQ) are electron carriers in oxidative phosphorylation and photosynthesis, respectively. The quinoid nucleus of ubiquinone is derived from the shikimate pathway; 4-hydroxybenzoate is directly formed from chorismate in bacteria, while it can be formed from either chorismate or tyrosine in yeast. The following biosynthesis of terpenoid moiety involves reactions of prenylation, decarboxylation, and three hydroxylations alternating with three methylations. The order of these reactions are somewhat different between bacteria and yeast. Phylloquinone (vitamin K1), menaquinone (vitamin K2), and tocopherol (vitamin E) are fat-soluble vitamins. Phylloquinone is a compound present in all photosynthetic plants serving as a cofactor for photosystem I-mediated electron transport. Menaquinone is an obligatory component of the electron-transfer pathway in bacteria.

Modules complete in this genome:
* Menaquinone biosynthesis, chorismate (+ polyprenyl-PP) => menaquinol (M00116)
* Ubiquinone biosynthesis, prokaryotes, chorismate (+ polyprenyl-PP) => ubiquinol (M00117)
* Ubiquinone biosynthesis, O2-independent, prokaryotes, chorismate (+ polyprenyl-PP) => ubiquinol (M00989)
